# Lysine degradation - Blattabacterium sp. BPLAN (Periplaneta americana)
KEGG pathway bpi00310
Organism: Blattabacterium sp. BPLAN (Periplaneta americana) (Prokaryotes > Bacteria > Bacteroidota > Blattabacterium)
Genes are placed on KEGG's reference pathway by orthology. The organism may not use every step.
Class: Metabolism > Amino acid metabolism

Reactions:
  5-Oxopentanoate <=> Glutarate. 5-Oxopentanoate + NAD+ + H2O <=> Glutarate + NADH + H+ (R02401, EC 1.2.1.20). Catalysed by succinate-semialdehyde dehydrogenase / glutarate-semialdehyde dehydrogenase: sad (BPLAN_519).
  [Dihydrolipoyllysine-residue succinyltransferase] S-glutaryldihydrolipoyllysine => Glutaryl-CoA. Glutaryl-CoA + Enzyme N6-(dihydrolipoyl)lysine <=> CoA + [Dihydrolipoyllysine-residue succinyltransferase] S-glutaryldihydrolipoyllysine (R02571, EC 2.3.1.61). Catalysed by 2-oxoglutarate dehydrogenase E2 component (dihydrolipoamide succinyltransferase): sucB (BPLAN_005), sucB (BPLAN_045).
  Enzyme N6-(dihydrolipoyl)lysine => Enzyme N6-(lipoyl)lysine. Enzyme N6-(dihydrolipoyl)lysine + NAD+ <=> Enzyme N6-(lipoyl)lysine + NADH + H+ (R07618, EC 1.8.1.4). Catalysed by dihydrolipoyl dehydrogenase: lpdA (BPLAN_421), lpdA (BPLAN_486).
